1,4-dihydroxy-2-naphthoate biosynthesis in Ramlibacter tataouinensis

Class: Quinol/quinone metabolism. Proteins placed by automatic annotation (unreviewed entries).

Sub-pathway: 1,4-dihydroxy-2-naphthoate from chorismate
Step 6 of 7: 1,4-dihydroxy-2-naphthoyl-CoA synthase (EC 4.1.3.36). Genes: menB (UC35_05830, A0A127JR47)
  2-succinylbenzoyl-CoA + H(+) = 1,4-dihydroxy-2-naphthoyl-CoA + H2O [RHEA:26562]
